Xylan degradation in Fontibacillus phaseoli

Class: Glycan degradation. Proteins placed by automatic annotation (unreviewed entries).

Other members. Genes: DFP94_103477 (A0A369BM22)
